Regulon: OBART10G00630 targets (part 1 of 5)
Species: Oryza barthii
Database: PlantRegMap
Method: promoter scan with the factor's binding motif, no further support

Genes with the motif in their promoter (10078):
OBART03G34130, OBART05G26100, EPlOBAG00000000174, OBART10G06710, OBART08G10360, OBART04G14140, OBART02G10000, OBART03G02980, OBART01G00940, OBART07G19480, OBART03G31330, OBART08G23300, OBART07G14940, OBART10G04350, OBART06G26730, OBART03G17760, OBART03G14000, OBART03G29110, OBART05G14930, OBART08G06710, OBART05G25690, OBART10G11740, OBART07G13540, OBART01G30350, OBART03G19790,
OBART01G04660, OBART06G14230, OBART03G35000, OBART02G31470, EPlOBAG00000002547, OBART11G02220, OBART11G10360, OBART08G22490, OBART05G01030, OBART04G15080, OBART05G09140, OBART06G10830, OBART03G17250, EPlOBAG00000000029, OBART04G16720, OBART01G38730, OBART08G03630, EPlOBAG00000001887, OBART07G17510, OBART03G07270, OBART06G23270, OBART07G03150, OBART01G10650, OBART05G20670, OBART01G03940,
OBART06G23480, OBART01G15000, OBART05G10210, OBART01G15960, OBART01G20270, OBART08G02760, OBART08G14190, OBART07G11880, OBART05G27730, OBART08G18830, OBART06G13810, OBART03G39090, OBART07G08300, OBART08G09350, EPlOBAG00000000473, OBART09G19920, EPlOBAG00000001407, OBART04G09560, OBART02G02080, EPlOBAG00000000990, OBART07G08950, OBART01G13340, OBART04G04920, OBART05G00010, OBART03G17430,
OBART03G16860, EPlOBAG00000000602, EPlOBAG00000000492, OBART07G25940, OBART01G00390, OBART12G01990, OBART04G24350, OBART05G27700, OBART06G02590, OBART09G00990, OBART01G38400, OBART01G35090, OBART03G36260, OBART03G14690, OBART07G16190, OBART05G13310, OBART06G15610, OBART05G10980, OBART09G09890, OBART12G15990, OBART05G08880, OBART08G21180, OBART01G32430, OBART06G16640, OBART07G07730,
OBART08G14120, OBART05G01250, OBART04G14790, OBART06G16010, EPlOBAG00000000660, OBART08G23340, OBART04G08840, OBART07G11950, OBART09G15200, OBART03G41610, OBART04G09480, OBART01G15330, OBART05G10830, OBART06G23310, OBART10G08030, OBART03G37680, OBART07G00520, OBART01G04600, OBART03G23620, OBART03G01310, OBART04G03010, OBART02G29620, OBART06G06220, OBART04G06720, OBART01G35640,
OBART02G05420, OBART06G25550, OBART03G32550, OBART06G15890, OBART08G18230, OBART02G16400, OBART02G34230, OBART09G10310, OBART02G29190, OBART06G08040, OBART09G02050, OBART02G13110, OBART03G39770, OBART02G24770, OBART05G14160, OBART07G09310, OBART06G14460, OBART03G05050, OBART02G36330, OBART05G00090, OBART11G16160, OBART04G08360, OBART10G05820, OBART04G24680, OBART01G12740,
OBART05G04580, OBART05G22730, OBART02G05820, OBART04G30390, OBART01G13460, OBART05G16470, OBART12G03100, EPlOBAG00000000359, OBART03G04190, OBART04G14820, OBART07G05170, OBART04G24780, OBART07G18610, OBART06G27680, OBART08G22360, OBART10G11560, OBART05G10660, OBART11G07370, OBART07G03580, OBART12G17220, OBART02G03850, OBART03G17830, OBART09G13450, OBART01G20330, OBART06G14540,
OBART02G02570, OBART11G02100, OBART12G18680, OBART06G18050, OBART07G00060, OBART02G02810, OBART01G01780, OBART11G03290, OBART07G20880, OBART08G06050, OBART07G10260, OBART03G05940, OBART01G23670, EPlOBAG00000000627, EPlOBAG00000002302, OBART10G01820, OBART06G16890, OBART02G01930, OBART08G09010, OBART03G19980, OBART04G25740, OBART05G03770, EPlOBAG00000000574, OBART04G12200, OBART01G18530,
OBART02G38350, OBART08G15800, OBART01G00160, OBART02G16190, OBART08G13570, OBART11G16290, OBART06G16820, OBART01G01330, OBART06G20670, OBART03G41650, OBART04G17690, OBART01G11570, OBART02G14660, OBART02G27300, OBART09G02420, OBART04G11720, OBART05G15550, OBART02G31640, OBART09G03780, OBART07G03050, OBART11G18830, OBART05G24700, OBART02G19010, OBART07G26240, OBART03G37710,
OBART08G00330, OBART05G04850, OBART01G00630, OBART02G11170, EPlOBAG00000000870, OBART10G07150, OBART05G25350, OBART05G22600, OBART07G27230, OBART12G05870, OBART01G25920, OBART10G03390, OBART03G28840, OBART03G08400, OBART06G19600, OBART10G00200, OBART10G07570, OBART03G20040, OBART06G03490, OBART05G24500, OBART02G30270, OBART10G14460, OBART01G16580, OBART06G08080, OBART10G04830,
OBART04G20170, OBART03G19390, OBART08G17980, OBART03G41490, OBART03G24290, OBART06G02810, OBART12G04430, OBART05G12490, OBART03G26490, OBART05G05010, OBART05G24760, OBART10G18660, OBART03G05270, OBART07G17870, OBART06G07460, OBART12G17720, OBART12G19360, OBART09G17400, OBART07G21690, OBART12G15260, OBART10G01200, OBART03G09640, OBART04G07780, OBART11G01610, EPlOBAG00000002194,
OBART03G10640, OBART01G44940, OBART01G26380, OBART04G16850, OBART11G22180, OBART04G30930, OBART01G31370, OBART03G35870, OBART03G03620, OBART02G28520, OBART05G20700, OBART04G20890, OBART09G06720, OBART09G11390, OBART03G24990, OBART11G07760, OBART01G09390, OBART09G11050, OBART05G00820, OBART05G15190, OBART08G00190, OBART01G41090, OBART02G16660, OBART10G11100, OBART11G14860,
OBART02G14510, OBART01G19200, OBART03G28920, OBART01G11320, OBART03G35110, OBART07G22140, OBART01G02100, OBART01G45430, OBART11G21890, OBART03G18880, OBART10G07740, OBART04G07410, OBART05G24950, OBART10G18780, OBART12G05150, OBART07G20310, OBART09G10590, OBART05G05650, OBART07G15730, OBART11G15590, OBART07G21310, OBART11G14910, OBART03G02720, OBART10G11540, OBART06G04610,
OBART01G30000, OBART03G08050, OBART01G31930, OBART01G14860, OBART04G11920, OBART05G20220, OBART12G20270, OBART02G30770, OBART12G13130, OBART02G11490, OBART06G01180, OBART02G29000, OBART01G16330, OBART12G06530, OBART11G15330, OBART11G06490, OBART03G16350, OBART03G23270, OBART10G07790, OBART03G17960, OBART01G44480, OBART05G23180, OBART12G16060, OBART08G14520, OBART01G26660,
EPlOBAG00000001048, OBART03G35320, OBART10G00040, EPlOBAG00000000143, OBART03G16080, OBART11G00470, OBART11G16820, OBART04G20700, OBART01G21630, OBART02G03760, OBART10G01370, OBART04G14780, OBART06G04300, OBART07G08710, OBART01G05050, OBART01G37950, OBART02G09300, OBART08G17710, OBART10G19770, OBART09G17220, OBART11G03620, OBART07G25310, OBART08G01470, OBART03G27710, OBART01G24150,
OBART03G29830, OBART12G10820, EPlOBAG00000000749, OBART01G44210, OBART07G02730, OBART01G17700, OBART09G19040, OBART01G14240, OBART02G14500, OBART01G42190, OBART11G23110, OBART05G07810, OBART01G05150, OBART10G08080, OBART11G08960, OBART02G34060, OBART03G33900, OBART12G17520, OBART02G02840, OBART10G09110, OBART12G06480, OBART11G13790, OBART10G08610, OBART07G12710, OBART02G22180,
OBART07G03260, OBART03G12910, OBART02G33700, OBART08G18650, OBART05G12270, OBART11G06600, OBART02G25800, OBART10G07610, OBART06G10350, OBART01G04800, OBART01G18070, OBART11G19580, OBART06G00800, OBART01G08700, OBART02G32880, OBART10G17330, OBART08G21370, OBART05G18470, OBART09G01770, OBART04G25230, OBART01G25140, EPlOBAG00000000408, OBART01G31670, OBART06G22200, OBART02G16550,
OBART05G13190, OBART04G21200, OBART12G05060, OBART01G13400, OBART07G01760, OBART05G13290, OBART09G04830, OBART02G17790, OBART08G08070, OBART02G07780, OBART09G13980, OBART06G20610, OBART08G17410, OBART03G27570, OBART01G41070, OBART03G34850, OBART01G09260, OBART03G32020, OBART09G02720, OBART12G02800, EPlOBAG00000000164, OBART01G17060, OBART12G16000, OBART05G27450, OBART07G12680,
OBART04G06870, OBART03G01520, OBART01G43080, OBART06G27730, OBART01G09890, OBART11G14690, OBART06G02160, OBART08G22280, OBART07G16640, OBART03G08180, OBART08G09670, OBART01G38000, OBART04G25120, OBART10G07230, OBART09G19320, OBART03G22590, OBART03G29370, OBART11G18310, OBART05G15780, OBART08G17700, OBART02G18200, OBART04G11000, OBART03G03600, OBART01G14100, OBART09G13650,
OBART12G01930, OBART07G16530, OBART08G08080, OBART01G15480, OBART01G40750, OBART11G15510, OBART07G05310, OBART12G17490, OBART01G32940, OBART03G25270, OBART10G02100, OBART01G01170, OBART08G14710, OBART10G05930, OBART10G10200, OBART08G02390, OBART01G09020, OBART01G39690, OBART04G01250, OBART10G19640, OBART05G03910, OBART09G06430, OBART12G18270, OBART02G05650, OBART01G28360,
OBART02G34050, OBART01G32520, OBART03G00850, OBART11G22400, OBART11G15260, OBART04G09380, OBART06G24130, OBART05G28070, OBART08G13960, OBART07G15940, EPlOBAG00000002207, OBART04G24340, OBART05G18330, OBART10G07650, OBART03G10430, OBART06G16450, OBART08G16930, OBART06G21830, OBART04G08420, OBART12G01140, OBART02G36150, OBART12G03180, OBART05G07340, OBART02G17400, OBART03G09570,
OBART06G12750, OBART07G17730, OBART04G12330, OBART03G41300, OBART01G35510, OBART06G02870, OBART01G43360, OBART02G12050, OBART08G16750, OBART11G14350, OBART03G11590, OBART08G14340, OBART04G17270, OBART06G23010, OBART10G12110, OBART05G14890, OBART11G07270, OBART07G22750, OBART01G29410, OBART03G19400, OBART09G01120, OBART03G08450, OBART03G29960, OBART02G12320, EPlOBAG00000000030,
OBART09G00260, OBART05G17460, OBART01G00730, OBART03G11790, OBART05G19980, OBART02G03860, OBART04G26000, OBART05G12370, OBART03G20320, OBART05G19660, OBART04G11650, OBART02G25090, OBART07G19300, OBART03G26800, OBART02G26560, OBART09G07350, OBART08G24020, OBART12G01110, NTH1, OBART02G38200, OBART09G15690, OBART10G09830, OBART01G29680, OBART11G16240, OBART09G14120,
OBART07G19710, OBART04G03230, OBART11G07070, OBART09G18380, OBART03G01300, OBART04G28760, OBART01G02280, OBART04G18090, OBART06G07790, OBART11G13200, OBART05G01100, OBART12G07200, OBART02G19380, OBART05G07960, OBART10G03880, OBART02G06890, OBART02G15900, OBART12G17460, EPlOBAG00000001223, OBART02G18820, OBART01G28400, OBART06G07620, EPlOBAG00000002438, OBART05G07420, OBART09G14630,
OBART01G19430, OBART04G18100, OBART12G10880, EPlOBAG00000001184, OBART07G19320, EPlOBAG00000002208, OBART08G13630, OBART06G04720, OBART03G40410, OBART01G14670, OBART07G19400, OBART02G03800, OBART12G07900, OBART10G10130, OBART01G00300, EPlOBAG00000001255, OBART10G08740, OBART08G17760, OBART05G24720, OBART02G05760, EPlOBAG00000001913, OBART05G10590, OBART06G10550, OBART04G16400, OBART04G24740,
OBART03G18030, OBART03G30680, OBART08G00860, OBART04G06330, OBART02G38100, OBART03G39890, OBART06G07300, OBART07G11010, OBART02G13430, OBART10G02810, OBART10G15190, OBART07G09740, OBART06G17830, OBART11G20840, OBART10G01270, OBART05G23160, OBART01G40930, OBART03G33630, OBART06G21600, OBART01G16700, OBART08G00390, OBART09G08390, OBART01G27080, OBART04G12850, OBART04G29350,
EPlOBAG00000000569, OBART08G20200, OBART01G07350, OBART01G00610, OBART06G21270, OBART04G00850, OBART07G19520, OBART12G13530, EPlOBAG00000000750, OBART02G28780, OBART12G16350, OBART02G32460, OBART02G08170, OBART04G13340, OBART05G23550, OBART02G18500, OBART11G02870, OBART12G10270, OBART01G19860, OBART03G34780, OBART03G23280, OBART10G05290, OBART02G17350, OBART11G17690, OBART08G05360,
OBART09G03630, OBART10G19750, OBART08G23420, OBART06G02010, OBART09G12110, OBART12G17410, OBART06G06780, OBART09G05470, OBART02G18310, OBART08G00300, OBART02G23470, OBART02G25960, OBART05G16090, OBART03G00400, OBART10G06830, OBART03G10690, OBART09G12300, OBART05G21750, OBART04G29550, OBART11G04200, OBART10G00520, OBART10G02180, OBART01G43610, OBART03G10510, OBART03G00820,
OBART04G09980, OBART01G22670, OBART10G12150, OBART05G23990, OBART03G18840, OBART01G42690, OBART04G29640, OBART06G01060, OBART04G10600, OBART02G30240, OBART10G12660, OBART06G21710, OBART03G32140, OBART01G06770, OBART12G20290, OBART07G06210, OBART02G16360, OBART03G35510, OBART07G12640, OBART03G12810, OBART03G39390, OBART07G13470, OBART11G08570, OBART02G07880, OBART01G31560,
OBART10G16890, OBART04G13880, OBART07G04810, OBART10G12900, OBART03G23560, OBART02G16700, OBART10G14490, OBART11G05970, OBART11G17640, OBART03G12120, OBART11G01890, OBART06G12970, OBART02G25200, OBART12G18590, OBART08G23940, OBART09G11020, OBART03G23490, OBART08G13620, OBART09G11340, OBART11G13250, OBART11G15830, OBART02G19510, OBART04G13650, OBART01G25940, OBART06G15640,
OBART06G20910, OBART02G23040, OBART01G32190, OBART02G37600, OBART10G01600, OBART08G16990, OBART03G11210, OBART09G10910, OBART06G17100, OBART10G00190, OBART07G26200, OBART01G13600, OBART01G21230, OBART12G14400, OBART01G39270, OBART12G19800, OBART06G04290, OBART05G25830, OBART11G15770, OBART11G07400, OBART03G27990, OBART03G30960, OBART01G35200, OBART11G17990, EPlOBAG00000000043,
OBART08G06900, OBART01G28670, OBART08G08030, OBART02G38240, OBART01G03750, OBART06G23660, OBART06G08290, OBART10G07620, OBART04G06740, OBART01G06000, OBART01G11280, OBART09G04990, OBART08G00990, OBART01G41530, OBART04G17310, OBART01G17080, OBART09G01710, OBART03G25760, OBART03G18510, OBART04G23890, OBART09G03100, OBART06G05350, OBART02G30990, OBART09G15350, OBART03G33640,
OBART01G00780, OBART10G10590, OBART07G16460, OBART12G13890, OBART12G09500, OBART01G09930, OBART01G34260, OBART04G28240, OBART09G01530, OBART09G15460, OBART04G17650, OBART06G16380, OBART05G20500, OBART09G08130, OBART06G17510, OBART02G29300, OBART04G11310, OBART12G16340, OBART01G03120, OBART07G24180, OBART11G14870, OBART03G16720, OBART08G19460, OBART05G03570, OBART12G18970,
OBART09G15210, OBART09G11540, OBART06G01510, OBART03G36530, OBART05G08790, OBART08G08500, OBART03G16100, OBART05G18510, OBART07G23560, OBART06G26240, OBART05G18940, OBART01G42170, OBART01G37280, OBART02G24800, OBART07G26940, OBART01G31510, OBART08G03500, OBART09G19900, OBART08G03690, OBART04G22980, OBART06G01530, OBART06G27360, OBART03G21530, OBART01G19490, OBART01G18300,
OBART01G36420, OBART03G08320, OBART10G10860, OBART04G21960, OBART01G33160, OBART10G04880, OBART01G28990, OBART05G22250, OBART02G18680, OBART01G40910, OBART04G12320, OBART11G08880, OBART01G44820, OBART04G17530, OBART10G09200, EPlOBAG00000001130, OBART11G01190, OBART07G15170, OBART03G39160, OBART03G32330, OBART10G00160, OBART10G14120, OBART11G01270, OBART08G07260, OBART12G19900,
OBART12G13440, OBART05G20170, OBART10G15750, OBART10G13430, OBART09G12360, OBART09G17280, OBART03G16540, OBART02G28140, OBART02G20440, OBART12G00020, EPlOBAG00000000194, OBART06G23140, OBART04G10150, OBART05G03810, OBART06G21450, EPlOBAG00000000685, OBART02G28220, OBART08G02850, OBART12G16550, OBART10G02280, OBART10G19720, OBART11G12630, OBART03G16150, OBART04G12560, OBART12G14730,
OBART06G15450, OBART03G33810, OBART05G00850, EPlOBAG00000000239, OBART03G26280, OBART05G27890, OBART08G07610, OBART04G21950, OBART07G16630, OBART01G39780, OBART12G16240, OBART12G16030, OBART08G18580, OBART02G30140, OBART02G28110, OBART11G12740, OBART09G01810, OBART01G05130, OBART06G18520, OBART05G06710, OBART07G24530, OBART06G08580, OBART08G13210, OBART10G00530, OBART05G22010,
OBART11G01130, OBART07G23360, OBART04G23480, OBART11G07970, OBART06G16470, OBART03G15460, OBART06G24100, OBART02G12620, OBART08G20020, OBART09G06230, OBART02G17530, OBART06G21090, OBART03G26240, OBART12G06380, OBART02G01120, OBART11G02070, OBART08G04900, OBART12G08050, OBART10G11750, OBART04G00990, OBART01G00150, OBART07G05730, OBART02G08920, OBART02G22810, OBART06G16200,
OBART07G04090, OBART10G18550, OBART02G09810, OBART11G10430, OBART10G06530, OBART02G00890, OBART01G02840, OBART02G10830, OBART02G14570, OBART07G08990, OBART08G10540, OBART06G09740, OBART04G07930, OBART06G05410, OBART11G12990, OBART03G37370, OBART07G09650, OBART09G06860, OBART09G01090, OBART02G37790, OBART06G21720, OBART05G28140, OBART06G12640, OBART09G16920, OBART09G12860,
OBART03G11600, OBART03G23410, OBART09G18590, OBART04G30080, OBART03G33090, OBART01G17320, OBART03G08520, OBART03G25360, OBART07G04650, OBART10G07590, OBART07G27350, OBART12G17270, OBART05G11350, OBART07G23080, OBART05G19770, OBART02G12660, OBART04G27250, OBART07G07190, OBART03G12100, OBART04G14710, OBART03G12240, OBART08G02110, OBART11G06850, OBART04G23580, OBART07G07700,
OBART01G39380, OBART06G09480, OBART01G01670, OBART03G39280, OBART05G19550, EPlOBAG00000001490, OBART10G06590, OBART09G17230, OBART01G17970, OBART05G13320, OBART10G17260, OBART12G18280, OBART02G35210, OBART02G27310, OBART04G11370, EPlOBAG00000001458, OBART06G09200, OBART05G18770, OBART12G00590, OBART02G05960, OBART09G09320, OBART03G39110, OBART04G30170, OBART07G17950, OBART11G15710,
OBART11G05060, OBART10G17760, OBART06G15780, OBART02G20510, OBART03G24310, OBART03G16620, OBART02G37520, OBART05G04960, OBART06G06830, OBART08G00270, OBART11G15100, OBART03G20380, OBART05G07250, OBART01G17650, OBART02G26620, OBART01G15800, OBART12G18450, OBART06G05400, OBART12G12000, OBART06G21810, OBART07G11030, OBART07G12880, OBART12G14460, OBART01G13820, OBART04G15710,
OBART02G24430, OBART10G15010, OBART06G26310, OBART07G03310, OBART11G12580, OBART06G17130, OBART11G08010, OBART03G20980, OBART08G01070, OBART05G17090, OBART05G25900, OBART03G08270, OBART08G21540, OBART06G14730, OBART02G01240, OBART03G15290, OBART02G21220, OBART07G13320, OBART02G23340, OBART04G13390, OBART04G09080, OBART04G00500, GATB, OBART10G03200, OBART06G20600,
OBART11G05240, OBART01G18160, OBART09G02820, OBART08G18760, OBART12G06040, OBART03G25970, OBART04G29500, OBART06G10100, OBART03G29190, OBART07G22490, OBART06G19300, OBART12G13380, OBART03G29060, OBART05G12210, OBART04G29580, OBART04G11100, OBART03G33060, OBART05G13050, EPlOBAG00000000626, OBART09G15910, OBART05G22840, OBART03G11970, OBART03G10810, OBART04G07300, OBART02G06640,
OBART03G07080, OBART03G27740, OBART12G17120, OBART11G20650, OBART08G13710, OBART11G20040, OBART09G15980, OBART07G09710, OBART06G00190, OBART02G11150, OBART02G29130, OBART03G41460, EPlOBAG00000001938, OBART03G31950, OBART02G11470, OBART11G03160, OBART04G00680, OBART05G19110, OBART01G31290, OBART06G04080, OBART12G06610, OBART08G12720, OBART02G31660, OBART07G22210, OBART10G06180,
OBART12G15190, OBART01G06980, OBART05G02000, OBART11G04090, OBART01G08860, OBART08G18000, OBART07G06160, OBART08G20740, OBART03G23850, OBART01G03280, OBART05G17330, OBART04G03260, OBART04G02320, OBART07G24130, OBART01G15520, OBART06G03560, OBART05G14320, OBART07G12850, OBART03G28180, OBART07G27500, OBART06G01470, OBART02G03720, OBART10G00960, OBART06G22040, OBART07G09880,
OBART02G28200, OBART10G08500, OBART01G04480, OBART02G08680, OBART10G12230, OBART07G18890, OBART04G30470, OBART12G13680, OBART07G24360, OBART01G39320, OBART02G33390, OBART10G10880, OBART08G10730, OBART01G20540, OBART12G00540, OBART05G18290, OBART12G02730, OBART04G00170, OBART01G05570, OBART07G03790, OBART06G27260, OBART07G23840, OBART08G21860, OBART02G31250, OBART02G35830,
OBART12G13450, OBART11G03660, OBART02G15930, OBART03G26560, OBART03G19440, OBART01G22870, OBART12G07020, OBART04G21630, OBART04G26470, OBART05G17470, OBART01G32350, OBART02G25840, OBART06G11820, OBART03G29620, OBART06G10170, OBART03G08910, OBART07G00180, OBART06G15480, OBART02G02240, OBART08G20090, OBART03G09340, OBART04G20210, OBART02G34180, OBART12G11880, OBART10G13240,
OBART01G16820, OBART09G06140, OBART03G11980, OBART07G08540, OBART05G19480, OBART07G11070, OBART03G32840, OBART01G13450, OBART02G20670, OBART03G34690, OBART07G08160, OBART10G12190, OBART10G07900, OBART09G07470, OBART03G40570, OBART02G21500, OBART07G02560, EPlOBAG00000002266, OBART05G09210, OBART05G27570, OBART02G10730, OBART01G09030, OBART09G07920, OBART07G04280, OBART01G15540,
OBART04G25950, OBART08G18560, OBART09G04330, OBART10G07040, OBART10G00010, OBART06G09460, OBART12G17790, OBART05G18080, OBART06G16530, OBART05G10650, OBART12G11580, OBART04G18290, OBART05G26770, OBART04G20330, OBART03G40020, OBART05G27790, OBART04G25160, OBART02G21750, OBART06G02400, OBART02G12340, OBART03G32110, OBART04G13630, OBART06G23540, OBART05G23540, OBART06G18730,
OBART02G16950, OBART09G06880, OBART08G20690, OBART06G13690, OBART04G03770, OBART06G13900, OBART10G09190, OBART05G13490, OBART07G06010, OBART04G01860, EPlOBAG00000000686, OBART07G23960, OBART07G10630, EPlOBAG00000002204, OBART11G01110, OBART05G00870, OBART01G41380, OBART02G04100, OBART09G09030, OBART02G33540, OBART01G19040, OBART01G23230, OBART04G29810, OBART04G04300, OBART02G36590,
OBART07G01080, OBART02G06180, OBART09G00470, OBART03G09850, EPlOBAG00000000976, OBART08G15500, OBART02G12900, OBART08G23370, OBART08G15790, OBART09G15540, OBART03G24030, OBART01G01960, OBART06G07680, OBART07G21960, OBART11G10180, OBART05G03600, OBART01G36410, OBART09G12540, OBART09G19250, OBART06G14630, OBART04G25700, OBART07G01690, OBART05G28290, OBART02G20750, OBART02G26390,
OBART03G17720, OBART09G03390, OBART08G16410, OBART09G10220, OBART04G16160, OBART06G05240, OBART10G04700, OBART02G35500, OBART07G08610, OBART05G00730, OBART08G05420, OBART09G05970, OBART03G08830, OBART01G16260, OBART09G12480, OBART05G23130, OBART09G19590, OBART07G25190, OBART04G27440, OBART03G10900, OBART10G04630, OBART10G10830, OBART03G00450, OBART01G06380, OBART08G19100,
OBART03G31000, OBART04G08620, OBART04G04460, OBART02G21860, OBART07G05850, EPlOBAG00000000430, OBART10G06350, OBART11G13720, OBART09G09300, OBART05G24940, OBART11G03810, OBART04G27920, OBART05G08940, OBART10G09410, OBART04G20320, OBART03G33350, OBART02G37050, OBART02G07840, OBART03G35480, OBART04G20630, OBART05G03200, OBART05G24110, OBART06G23890, OBART03G28230, OBART01G09040,
OBART01G21450, OBART05G01040, OBART07G04680, OBART07G19930, OBART05G23770, OBART09G03640, OBART02G06660, OBART06G25710, OBART05G10610, OBART02G22720, OBART10G13590, OBART02G05530, OBART03G36580, OBART11G14200, OBART03G36240, OBART06G03120, OBART02G14480, OBART09G10520, OBART01G12610, OBART09G08170, OBART10G00670, OBART07G18520, OBART12G19770, OBART07G26620, OBART04G01420,
OBART06G11800, OBART03G28070, OBART03G12460, OBART06G24400, OBART04G25660, OBART10G18630, OBART06G17590, OBART10G05210, OBART01G41700, OBART07G24210, OBART03G40480, OBART10G05270, OBART11G11930, OBART09G19660, OBART05G27580, OBART03G06490, OBART03G30440, OBART05G20050, OBART04G14990, OBART08G21350, OBART09G17750, OBART10G18880, OBART06G01360, OBART10G10850, OBART12G07070,
OBART02G14170, OBART09G16210, OBART08G08430, OBART09G20020, OBART09G15220, OBART04G10660, OBART09G04030, OBART08G09160, OBART10G12840, OBART03G26860, OBART01G37960, EPlOBAG00000000604, OBART05G12620, OBART05G25560, OBART03G32270, OBART05G01290, OBART05G05640, OBART07G15460, OBART03G00570, OBART08G23280, OBART03G18270, OBART03G14660, OBART04G17660, OBART07G23460, OBART04G03810,
OBART04G21280, OBART03G19340, OBART02G06950, OBART09G16990, OBART03G38350, OBART07G20980, OBART11G06080, OBART11G23490, OBART03G08380, OBART04G08010, OBART08G23820, OBART04G07250, OBART05G03530, OBART01G19110, OBART03G33220, OBART06G06330, OBART01G15150, OBART04G25830, OBART03G27930, OBART01G17290, OBART01G12190, OBART08G12780, OBART03G21070, OBART05G21170, OBART05G09710,
OBART08G10500, OBART06G14980, OBART06G25530, OBART01G14490, OBART01G17200, OBART04G29780, OBART07G00990, OBART04G27400, OBART07G13050, OBART01G03390, OBART02G11600, OBART04G17720, OBART11G11150, OBART06G01600, OBART06G00770, OBART03G07820, OBART10G04990, OBART06G22160, OBART05G11150, OBART05G02350, OBART07G18630, OBART03G05500, OBART03G35290, OBART03G21630, OBART02G19670,
OBART03G18690, OBART01G10030, OBART08G08720, OBART04G04710, OBART06G00050, OBART01G25880, OBART05G05770, OBART12G20150, OBART09G11810, OBART11G22530, OBART07G21110, OBART04G03830, OBART06G24200, OBART07G26720, OBART04G10450, OBART08G23850, OBART02G35380, OBART03G41280, OBART05G11170, OBART02G05730, EPlOBAG00000000182, OBART08G07290, OBART06G03960, OBART09G01160, OBART12G10980,
OBART02G08870, OBART01G14880, OBART02G12870, OBART12G06630, OBART05G21630, OBART12G03710, OBART11G21040, OBART11G21340, OBART01G36290, OBART01G30440, EPlOBAG00000001378, OBART11G20290, OBART06G10820, OBART03G31570, OBART04G23120, EPlOBAG00000002222, OBART10G00280, OBART07G22130, OBART03G15760, OBART07G22180, OBART09G11280, OBART08G01220, OBART09G18980, OBART03G13650, OBART03G04290,
OBART08G14460, OBART09G13150, OBART07G03170, OBART06G01620, OBART10G01970, OBART02G25970, OBART03G41580, OBART03G26590, OBART08G06440, OBART08G06500, OBART04G03480, OBART05G03840, OBART07G02520, OBART03G04800, OBART07G00350, OBART02G31710, MED18, OBART09G11360, OBART12G03190, EPlOBAG00000000768, OBART03G19720, OBART02G03000, OBART05G01120, OBART10G07670, OBART03G34450,
OBART11G09670, OBART10G09820, OBART08G22000, OBART03G36470, OBART11G18860, OBART09G03700, OBART05G16950, OBART04G04240, OBART07G00160, OBART11G16950, OBART02G31670, OBART08G02200, OBART07G25570, OBART03G20720, OBART02G36770, OBART09G02850, OBART05G25660, OBART10G12910, OBART12G11280, OBART07G19700, OBART07G18340, OBART07G17720, OBART04G03640, OBART01G11700, OBART08G09490,
OBART12G19380, OBART05G16080, OBART02G01940, OBART01G38230, OBART01G13310, OBART05G01590, OBART04G08350, OBART08G16520, OBART03G27350, OBART03G22240, OBART03G31310, OBART08G16080, EPlOBAG00000000849, OBART12G00030, OBART10G11700, OBART04G25400, OBART01G33360, OBART12G05740, OBART06G14010, OBART08G09240, OBART06G10570, OBART03G36590, OBART02G00240, OBART08G23760, OBART02G09150,
OBART10G15410, OBART07G24880, OBART02G30390, OBART04G26250, OBART11G09550, OBART11G04840, OBART09G09000, OBART03G23120, OBART02G01570, OBART04G22830, OBART03G29700, OBART12G17740, OBART05G24100, OBART02G07890, OBART07G04560, OBART10G09220, OBART05G10750, OBART07G02460, OBART06G18820, OBART10G00310, OBART01G45580, OBART08G20850, OBART11G06520, OBART07G18070, OBART05G05410,
OBART01G38360, OBART12G04990, OBART01G15280, OBART11G16640, OBART06G14360, OBART03G12700, OBART07G22380, OBART10G04150, OBART03G33120, OBART02G26080, OBART02G30430, OBART03G24630, OBART05G19420, OBART06G13070, OBART04G08500, OBART07G26930, OBART11G09150, OBART02G18180, OBART12G15980, OBART09G11630, OBART03G17520, OBART04G19890, OBART03G37290, OBART07G20920, OBART03G21610,
OBART12G05730, OBART01G27380, OBART11G14250, OBART05G05440, OBART11G18910, OBART06G22630, OBART06G16400, OBART06G23820, OBART12G00280, OBART03G36220, OBART04G28520, OBART02G11190, EPlOBAG00000002706, OBART07G05560, OBART02G21150, OBART06G04960, OBART10G08920, OBART03G15670, OBART03G13130, OBART10G05220, OBART03G37040, OBART06G18190, OBART03G12670, OBART01G02400, OBART08G05100,
OBART03G28190, OBART03G10220, OBART08G06300, OBART09G01760, OBART11G05640, OBART07G09430, OBART03G25740, OBART02G25780, OBART03G03230, OBART12G03830, OBART06G09670, OBART01G15990, OBART02G23290, OBART09G02260, OBART03G00140, OBART11G12330, OBART06G14260, OBART01G16460, OBART10G01180, OBART09G16460, OBART01G40700, OBART04G13690, OBART03G38460, OBART08G06860, OBART07G27340,
OBART01G25610, OBART10G06310, OBART09G12270, OBART10G04360, OBART04G30830, OBART01G30030, OBART09G01800, OBART06G14880, OBART01G03300, OBART06G00020, OBART01G01830, OBART03G24980, OBART10G11410, OBART02G12480, MCM7, OBART06G18910, OBART01G45100, OBART03G33820, OBART12G12050, OBART10G14780, OBART08G05030, OBART05G02020, OBART05G26270, OBART08G03920, OBART03G16650,
OBART01G31790, OBART03G14410, OBART03G13470, OBART05G11690, OBART08G20310, OBART04G29390, EPlOBAG00000000008, OBART09G04920, EPlOBAG00000000644, OBART01G22450, OBART02G20660, OBART10G17210, OBART11G18210, OBART05G25740, OBART03G14550, OBART12G04170, OBART09G15960, OBART10G10110, OBART03G36640, OBART05G24410, OBART11G08580, OBART04G04870, OBART02G37360, OBART06G01170, OBART12G09460,
OBART01G35780, OBART04G04750, OBART09G06810, OBART06G23670, OBART02G05360, OBART04G21600, OBART12G14310, OBART11G20850, OBART02G19620, OBART06G00070, OBART01G36730, OBART10G01840, OBART11G07610, OBART10G14480, OBART02G36490, OBART10G11420, OBART01G13520, OBART09G16020, OBART01G12800, OBART09G11880, OBART01G27960, OBART11G12650, OBART01G04270, OBART06G15090, OBART09G05010,
OBART06G25030, OBART02G09630, OBART04G01330, OBART06G03350, EPlOBAG00000002745, OBART08G20920, OBART04G16970, OBART08G04490, OBART06G21060, OBART02G23720, OBART12G19000, OBART12G07520, OBART06G13920, OBART05G20300, OBART10G08360, OBART06G22010, OBART01G31530, OBART10G18770, OBART09G18630, OBART12G19400, OBART04G27000, OBART06G20130, OBART06G01420, OBART01G29310, OBART02G35100,
OBART03G17470, OBART08G02370, OBART05G16760, OBART03G00880, OBART01G26540, OBART01G14180, OBART12G00850, OBART08G15070, OBART01G20770, OBART12G06450, OBART01G10580, EPlOBAG00000001183, OBART02G32230, OBART07G01880, OBART05G05130, OBART03G15400, OBART03G06680, OBART04G00100, OBART03G23690, OBART05G01990, OBART08G10530, OBART11G23560, OBART12G13090, EPlOBAG00000002610, OBART05G07560,
OBART01G28440, OBART02G22410, OBART02G11000, EPlOBAG00000000516, OBART10G10080, OBART08G14250, OBART06G25780, OBART01G05200, OBART02G32470, OBART09G03300, OBART08G23260, OBART07G04200, OBART06G26400, OBART11G14090, OBART01G37040, OBART01G31410, OBART08G23130, OBART02G28090, OBART09G19690, OBART06G18480, OBART01G34910, OBART06G18510, OBART10G14100, OBART11G07480, OBART08G03080,
OBART12G04780, OBART01G06520, OBART03G20770, OBART01G32850, OBART08G00400, OBART03G03730, OBART06G13350, OBART08G08580, OBART03G41680, OBART04G20820, OBART01G34660, OBART02G21960, EPlOBAG00000000076, EPlOBAG00000002196, OBART09G17410, OBART09G02310, OBART03G17000, OBART02G06680, OBART06G16290, OBART07G26600, OBART11G10820, EPlOBAG00000002406, OBART01G30720, OBART07G04510, OBART02G06150,
OBART08G11200, OBART10G17250, OBART12G00090, OBART06G05680, OBART07G25670, OBART03G29600, OBART06G26860, OBART06G26610, OBART07G17970, OBART05G08020, OBART10G06380, OBART07G02900, OBART10G17120, OBART10G06290, OBART05G19390, OBART09G15720, OBART11G09690, OBART09G09800, OBART08G01440, OBART03G34230, OBART11G09950, OBART08G02240, OBART01G42140, OBART04G18320, OBART01G30330,
OBART04G05010, OBART04G13740, OBART06G09790, OBART09G15470, OBART09G06540, OBART08G10330, OBART10G12930, OBART08G07410, OBART02G08240, OBART02G08030, OBART02G22770, OBART08G20730, OBART12G00890, OBART03G21670, OBART05G02240, OBART11G12290, EPlOBAG00000002175, OBART02G25280, OBART08G08110, OBART04G06220, OBART01G19470, OBART10G14750, OBART09G20160, OBART11G21710, OBART03G27300,
OBART01G24550, OBART02G06690, OBART01G06670, OBART02G22580, OBART03G41350, OBART08G05570, OBART04G29280, OBART02G01890, OBART03G25950, OBART04G19450, OBART12G06840, OBART07G08920, OBART01G41540, OBART01G06760, OBART09G02860, OBART05G15280, OBART07G05340, OBART06G22770, OBART07G04130, OBART03G25210, OBART07G04790, OBART04G01320, OBART11G04410, OBART08G11730, EPlOBAG00000000306,
OBART08G02470, OBART08G23920, OBART07G01480, OBART12G04120, OBART02G37030, OBART12G11320, OBART02G08060, OBART02G31210, OBART02G31290, OBART12G08950, OBART09G08830, OBART02G28230, OBART07G23810, OBART05G14610, OBART01G30370, OBART03G24790, OBART03G10150, OBART08G07120, OBART02G19720, OBART11G05270, OBART03G26160, OBART06G02970, OBART12G09750, OBART06G02050, OBART05G23830,
OBART09G02170, OBART03G29910, OBART06G08750, OBART02G03990, OBART02G13580, OBART05G02220, OBART07G18330, OBART11G10530, OBART07G25780, OBART01G42750, OBART06G11280, EPlOBAG00000001477, OBART02G17200, OBART11G01700, OBART01G43190, MED20, OBART04G08750, OBART08G23160, OBART03G12200, OBART06G17390, OBART04G22690, OBART07G17140, OBART06G10370, OBART02G24930, OBART09G01270,
OBART10G15260, OBART08G04930, OBART03G33510, OBART01G23280, OBART01G06530, OBART04G03280, OBART10G19730, EPlOBAG00000000661, OBART12G01580, OBART11G17080, OBART03G04490, OBART08G09190, OBART04G02980, OBART11G18390, OBART05G07460, OBART05G12290, OBART04G18440, OBART09G11090, OBART04G29160, OBART02G08150, OBART12G06240, OBART05G06140, OBART09G16010, OBART01G14070, OBART03G41910
